# Starch and sucrose metabolism - Peteryoungia desertarenae
KEGG pathway pdes00500
Organism: Peteryoungia desertarenae (Prokaryotes > Bacteria > Alphaproteobacteria > Peteryoungia)
Projected from a reference pathway through KEGG orthologs, so not all of it need apply to this organism.
Only part of this genome's gene assignments is listed here.
Class: Metabolism > Carbohydrate metabolism

[Glycogen biosynthesis, glucose-1P => glycogen/starch (module M00854, complete in this genome)]
1) D-Glucose 1-phosphate => UDP-glucose. UTP + D-Glucose 1-phosphate <=> Diphosphate + UDP-glucose (R00289, EC 2.7.7.9). Catalysed by UTP--glucose-1-phosphate uridylyltransferase: galU (FE840_000255).
2) UDP-glucose => Amylose. Reaction R00292.
3) From the substrate of step 1: D-Glucose 1-phosphate => ADP-glucose. ATP + D-Glucose 1-phosphate <=> Diphosphate + ADP-glucose (R00948, EC 2.7.7.27). Catalysed by glucose-1-phosphate adenylyltransferase: glgC (FE840_000400).
4) ADP-glucose => Amylose. ADP-glucose + Amylose <=> ADP + Amylose (R02421, EC 2.4.1.21). Catalysed by starch synthase: glgA (FE840_000405), glgA (FE840_007150).
5) Amylose <=> Starch (R02110, EC 2.4.1.18). Catalysed by 1,4-alpha-glucan branching enzyme: glgB (FE840_000395).

[Trehalose biosynthesis, D-glucose-1P => trehalose (module M00565, partly present)]
1) D-Glucose 1-phosphate => ADP-glucose. Reaction R00948 (glgC), as in step 3 of module M00854.
2) ADP-glucose => Amylose. Reaction R02421 (glgA), as in step 4 of module M00854.
3) Amylose => Starch. Reaction R02110 (glgB), as in step 5 of module M00854.
4) Starch => Maltodextrin. Starch + n H2O <=> (n+1) Maltodextrin (R11261, EC 3.2.1.68). Catalysed by isoamylase: glgX (FE840_000940).
5) Maltodextrin <=> 1-alpha-D-[(1->4)-alpha-D-Glucosyl](n-1)-alpha-D-glucopyranoside. Reaction R01824.
6) 1-alpha-D-[(1->4)-alpha-D-Glucosyl](n-1)-alpha-D-glucopyranoside => alpha,alpha-Trehalose. 1-alpha-D-[(1->4)-alpha-D-Glucosyl](n-1)-alpha-D-glucopyranoside + H2O <=> alpha,alpha-Trehalose + Maltodextrin (R11256, EC 3.2.1.141). Catalysed by maltooligosyltrehalose trehalohydrolase: treZ (FE840_007110).

[Glycogen degradation, glycogen => glucose-6P (module M00855, partly present)]
1) Starch => D-Glucose 1-phosphate. Starch + Orthophosphate <=> Amylose + D-Glucose 1-phosphate (R02111, EC 2.4.1.1). Catalysed by glycogen phosphorylase: FE840_000390; glycogen debranching enzyme: glgX (FE840_000415).
2) D-Glucose 1-phosphate <=> D-Glucose 6-phosphate (R08639, EC 5.4.2.2). Catalysed by phosphoglucomutase: FE840_000410.

[Further reactions]
- D-Glucose 1-phosphate => CDP-glucose. CTP + D-Glucose 1-phosphate <=> Diphosphate + CDP-glucose (R00956, EC 2.7.7.33). Catalysed by glucose-1-phosphate cytidylyltransferase: rfbF (FE840_019235), FE840_019240.
- D-Glucose => D-Glucose 6-phosphate. ATP + D-Glucose <=> ADP + D-Glucose 6-phosphate (R00299, EC 2.7.1.2). Catalysed by glucokinase: FE840_005545.
- D-Glucose 6-phosphate <=> D-Fructose 6-phosphate (R00771, EC 5.3.1.9). Catalysed by glucose-6-phosphate isomerase: pgi (FE840_006745).
- Cellobiose => D-Glucose. Cellobiose + H2O <=> 2 D-Glucose (R00306, EC 3.2.1.21). Catalysed by beta-glucosidase: FE840_001510.
- Cellulose => Cellodextrin. Cellulose + H2O <=> Cellulose + Cellodextrin (R11307, EC 3.2.1.4). Catalysed by endoglucanase: FE840_000830.
- Cellodextrin => Cellobiose + D-Glucose. Cellodextrin + (n-2) H2O <=> (n-2) D-Glucose + Cellobiose (R02887, EC 3.2.1.21). Catalysed by beta-glucosidase: FE840_001510.
- Cellodextrin <=> Cellobiose (R11308, EC 3.2.1.4). Catalysed by endoglucanase: FE840_000830.
- Maltose => D-Glucose. Maltose + H2O <=> 2 D-Glucose (R00028, EC 3.2.1.20). Catalysed by alpha-glucosidase: FE840_001130, FE840_007485.
- Sucrose => D-Glucose + D-Fructose. Sucrose + H2O <=> D-Fructose + D-Glucose (R00801, EC 3.2.1.20, 3.2.1.26). Catalysed by alpha-glucosidase: FE840_001130, FE840_007485; beta-fructofuranosidase: FE840_006995.
- D-Fructose => D-Fructose 6-phosphate. ATP + D-Fructose <=> ADP + D-Fructose 6-phosphate (R00760, EC 2.7.1.4). Catalysed by fructokinase: FE840_006730.
- Sucrose 6-phosphate => D-Fructose + D-Glucose 6-phosphate. Sucrose 6-phosphate + H2O <=> D-Fructose + D-Glucose 6-phosphate (R03921, EC 3.2.1.26). Catalysed by beta-fructofuranosidase: FE840_006995.
- UDP-glucose => Cellulose. UDP-glucose + Cellulose <=> UDP + Cellulose (R02889, EC 2.4.1.12). Catalysed by cellulose synthase (UDP-forming): bcsA (FE840_002550).
- beta-D-Glucoside => D-Glucose. beta-D-Glucoside + H2O <=> D-Glucose + ROH (R03527, EC 3.2.1.21). Catalysed by beta-glucosidase: FE840_001510.

[Modules complete in this genome]
- Glycogen biosynthesis, glucose-1P => glycogen/starch (M00854)
